One subsystem of EMBL GEMs Paenibacillus taiwanensis DSM 18679, a genome-scale metabolic model of Paenibacillus taiwanensis DSM 18679: 20 reactions and 24 genes.
The model file names no subsystems; reactions are grouped by the subsystem or pathway that their identifiers have in BiGG, VMH, KEGG or MetaCyc, so a group may be only a fragment of its pathway.

1. Alcohol dehydrogenase (ethanol, NADP), EC 1.1.1.1, 1.1.1.184, 1.1.1.2
   Ethanol + NADP+ ⇌ Acetaldehyde + H+ + NADPH  (cytosol)
   Genes: WP_028544585.1

2. Enolase, EC 4.2.1.11
   D-Glycerate 2-phosphate ⇌ H2O + Phosphoenolpyruvate  (cytosol)
   Genes: WP_028547106.1

3. Pyruvate kinase, EC 2.7.1.40
   ADP + H+ + Phosphoenolpyruvate → ATP + Pyruvate  (cytosol)
   Genes: WP_028545842.1 or WP_028546171.1

4. L-lactate dehydrogenase, EC 1.1.1.27
   L-Lactate + NAD+ ⇌ H+ + NADH + Pyruvate  (cytosol)
   Genes: WP_028545266.1

5. Pyruvate dehydrogenase, EC 2.3.1.12
   CoA + NAD+ + Pyruvate → Acetyl-CoA + CO2 + NADH  (cytosol)
   Genes: (WP_028545461.1 and WP_028545462.1 and WP_028545463.1) or (WP_028545460.1 and WP_028545461.1 and WP_028545462.1 and WP_028545463.1)

6. Phosphoenolpyruvate synthase, EC 2.7.9.2
   ATP + H2O + Pyruvate → AMP + 2 H+ + Phosphoenolpyruvate + Phosphate  (cytosol)
   Genes: WP_028546131.1

7. Glucose 6 phosphate isomerase, EC 5.3.1.9
   Beta D glucose 6 phosphate ⇌ D-Fructose 6-phosphate  (cytosol)

8. Phosphofructokinase, EC 2.7.1.11
   ATP + D-Fructose 6-phosphate → ADP + D-Fructose 1,6-bisphosphate + H+  (cytosol)
   Genes: WP_028546337.1

9. Fructose-bisphosphate aldolase, EC 4.1.2.13
   D-Fructose 1,6-bisphosphate ⇌ Dihydroxyacetone phosphate + Glyceraldehyde 3-phosphate  (cytosol)
   Genes: WP_028543365.1

10. Triose-phosphate isomerase, EC 5.3.1.1
   Dihydroxyacetone phosphate ⇌ Glyceraldehyde 3-phosphate  (cytosol)
   Genes: WP_028547104.1

11. Glyceraldehyde-3-phosphate dehydrogenase, EC 1.2.1.59
   Glyceraldehyde 3-phosphate + NAD+ + Phosphate ⇌ 3-Phospho-D-glyceroyl phosphate + H+ + NADH  (cytosol)
   Genes: WP_028547102.1

12. Glyceraldehyde-3-phosphate dehydrogenase (NAD(P)+) (phosphorylating), EC 1.2.1.59
   3-Phospho-D-glyceroyl phosphate + H+ + NADPH → Glyceraldehyde 3-phosphate + NADP+ + Phosphate  (cytosol)
   Genes: WP_028546502.1

13. Fructose-bisphosphatase, EC 3.1.3.11
   D-Fructose 1,6-bisphosphate + H2O → D-Fructose 6-phosphate + Phosphate  (cytosol)
   Genes: WP_028546499.1

14. Glucose-6-phosphate isomerase, EC 5.3.1.9
   D-Glucose 6-phosphate ⇌ D-Fructose 6-phosphate  (cytosol)
   Genes: WP_028545931.1

15. Glycine-cleavage complex, EC 1.8.1.4
   NAD+ + Dihydrolipolprotein → H+ + NADH + Lipoylprotein  (cytosol)
   Genes: WP_028545463.1

16. Hexokinase (D-glucose:ATP), EC 2.7.1.2
   ATP + D-Glucose → ADP + D-Glucose 6-phosphate + H+  (cytosol)
   Genes: WP_028544330.1 or WP_028547085.1

17. Phosphoglycerate mutase, EC 5.4.2.12
   D-Glycerate 2-phosphate ⇌ 3-Phospho-D-glycerate  (cytosol)
   Genes: WP_028545352.1 or WP_028545408.1 or WP_028546344.1

18. Glycogen phosphorylase
   Glycogen + Phosphate → D-Glucose 1-phosphate  (cytosol)

19. Glucose-1-phosphate adenylyltransferase, EC 2.7.7.27
   ATP + D-Glucose 1-phosphate + H+ → ADPglucose + Diphosphate  (cytosol)
   Genes: WP_028543995.1

20. Glycogen synthase (ADPGlc), EC 2.4.1.21
   ADPglucose → ADP + Glycogen + H+  (cytosol)
   Genes: WP_028544285.1

Subsystem: Glycolysis / Gluconeogenesis